# Cationic antimicrobial peptide (CAMP) resistance - Polynucleobacter antarcticus
KEGG pathway pani01503
Organism: Polynucleobacter antarcticus (Prokaryotes > Bacteria > Betaproteobacteria > Polynucleobacter)
Projected from a reference pathway through KEGG orthologs, so not all of it need apply to this organism.
Only part of this genome's gene assignments is listed here.
Class: Human Diseases > Drug resistance: antimicrobial

[Genes]
- DCO16_02995: N-acetylmuramoyl-L-alanine amidase [K01448; EC 3.5.1.28]
- DCO16_05065: peptidylprolyl isomerase [K03767; EC 5.2.1.8]
- DCO16_08085: glycosyltransferase [K10012; EC 2.4.2.53]
- DCO16_08100: 4-deoxy-4-formamido-L-arabinose-phosphoundecaprenol deformylase [K13014; EC 3.5.1.-]
- DCO16_10670: multidrug efflux protein [K18138]
